Organism: Thermoanaerobacterium xylanolyticum LX-11. Proteins placed by automatic annotation (unreviewed entries).

Sub-pathway: chorismate from D-erythrose 4-phosphate and phosphoenolpyruvate
Step 2 of 7: 3-dehydroquinate synthase (EC 4.2.3.4). Genes: aroB (Thexy_1109, F6BKL0)
  7-phospho-2-dehydro-3-deoxy-D-arabino-heptonate = 3-dehydroquinate + phosphate [RHEA:21968]
Step 3 of 7: 3-dehydroquinate dehydratase (EC 4.2.1.10). Genes: aroQ (Thexy_1171, F6BL20)
  3-dehydroquinate = 3-dehydroshikimate + H2O [RHEA:21096]
Step 4 of 7: shikimate dehydrogenase (NADP(+)) (EC 1.1.1.25); quinate/shikimate dehydrogenase [NAD(P)(+)] (EC 1.1.1.282); quinate/shikimate dehydrogenase (NAD(+)) (EC 1.1.1.24). Genes: aroE (Thexy_1154, F6BL03)
  shikimate + NADP(+) = 3-dehydroshikimate + NADPH + H(+) [RHEA:17737]
  shikimate + NAD(+) = 3-dehydroshikimate + NADH + H(+) [RHEA:17741]
  L-quinate + NAD(+) = 3-dehydroquinate + NADH + H(+) [RHEA:22364]
Step 5 of 7: shikimate kinase (EC 2.7.1.71). Genes: aroK (Thexy_1168, F6BL17)
  shikimate + ATP = 3-phosphoshikimate + ADP + H(+) [RHEA:13121]
Step 6 of 7: 3-phosphoshikimate 1-carboxyvinyltransferase (EC 2.5.1.19). Genes: aroA (Thexy_1113, F6BKL4)
  3-phosphoshikimate + phosphoenolpyruvate = 5-O-(1-carboxyvinyl)-3-phosphoshikimate + phosphate [RHEA:21256]
Step 7 of 7: chorismate synthase (EC 4.2.3.5). Genes: aroC (Thexy_1023, F6BK61)
  5-O-(1-carboxyvinyl)-3-phosphoshikimate = chorismate + phosphate [RHEA:21020]

Pathway: chorismate biosynthesis (metabolic intermediate biosynthesis) in Thermoanaerobacterium xylanolyticum LX-11.
